Thiamine metabolism - Staphylococcus warneri
KEGG pathway swa00730
Organism: Staphylococcus warneri (Prokaryotes > Bacteria > Bacilli > Staphylococcus)
Genes are placed on KEGG's reference pathway by orthology. The organism may not use every step.
Class: Metabolism > Metabolism of cofactors and vitamins

[Thiamine salvage pathway, HMP/HET => TMP (module M00899, complete in this genome)]
1) 5-(2-Hydroxyethyl)-4-methylthiazole => 4-Methyl-5-(2-phosphooxyethyl)thiazole. ATP + 5-(2-Hydroxyethyl)-4-methylthiazole <=> ADP + 4-Methyl-5-(2-phosphooxyethyl)thiazole (R04448, EC 2.7.1.50). Catalysed by hydroxyethylthiazole kinase: A284_04005.
2) New starting compound: 4-Amino-5-hydroxymethyl-2-methylpyrimidine => 4-Amino-2-methyl-5-(phosphooxymethyl)pyrimidine. ATP + 4-Amino-5-hydroxymethyl-2-methylpyrimidine <=> ADP + 4-Amino-2-methyl-5-(phosphooxymethyl)pyrimidine (R03471, EC 2.7.1.49). Catalysed by hydroxymethylpyrimidine/phosphomethylpyrimidine kinase: A284_04000.
3) 4-Amino-2-methyl-5-(phosphooxymethyl)pyrimidine => 4-Amino-5-hydroxymethyl-2-methylpyrimidine diphosphate. ATP + 4-Amino-2-methyl-5-(phosphooxymethyl)pyrimidine <=> ADP + 4-Amino-5-hydroxymethyl-2-methylpyrimidine diphosphate (R04509, EC 2.7.4.7). Catalysed by hydroxymethylpyrimidine/phosphomethylpyrimidine kinase: A284_04000.
4) 4-Amino-5-hydroxymethyl-2-methylpyrimidine diphosphate + 4-Methyl-5-(2-phosphooxyethyl)thiazole => Thiamin monophosphate. 4-Amino-5-hydroxymethyl-2-methylpyrimidine diphosphate + 4-Methyl-5-(2-phosphooxyethyl)thiazole <=> Diphosphate + Thiamin monophosphate (R03223, EC 2.5.1.3). Catalysed by thiamine-phosphate pyrophosphorylase: thiE (A284_04010).

[Thiamine biosynthesis, prokaryotes, AIR (+ DXP/glycine) => TMP/TPP (module M00895, partly present)]
1) Sulfur-carrier protein => Adenylyl-[sulfur-carrier protein]. Sulfur-carrier protein + ATP <=> Adenylyl-[sulfur-carrier protein] + Diphosphate (R07459, EC 2.7.7.73). Catalysed by sulfur carrier protein ThiS adenylyltransferase: A284_01960.
2) Adenylyl-[sulfur-carrier protein] => Thiocarboxy-[sulfur-carrier protein]. [Enzyme]-S-sulfanylcysteine + Adenylyl-[sulfur-carrier protein] + Reduced acceptor <=> AMP + Thiocarboxy-[sulfur-carrier protein] + [Enzyme]-cysteine + Acceptor (R07461, EC 2.8.1.4). Catalysed by tRNA uracil 4-sulfurtransferase: A284_05220.
3) New starting compound: Glycine => Iminoglycine. Glycine + Oxygen <=> Iminoglycine + Hydrogen peroxide (R07463, EC 1.4.3.19). Catalysed by glycine oxidase: A284_01975.
4) 1-Deoxy-D-xylulose 5-phosphate + Iminoglycine + Thiocarboxy-[sulfur-carrier protein] => 2-[(2R,5Z)-2-Carboxy-4-methylthiazol-5(2H)-ylidene]ethyl phosphate. 1-Deoxy-D-xylulose 5-phosphate + Iminoglycine + Thiocarboxy-[sulfur-carrier protein] <=> 2-[(2R,5Z)-2-Carboxy-4-methylthiazol-5(2H)-ylidene]ethyl phosphate + Sulfur-carrier protein + 2 H2O (R10247, EC 2.8.1.10). Catalysed by thiazole synthase: thiG (A284_01965).
5) 2-[(2R,5Z)-2-Carboxy-4-methylthiazol-5(2H)-ylidene]ethyl phosphate <=> 2-(2-Carboxy-4-methylthiazol-5-yl)ethyl phosphate (R09977, EC 5.3.99.10). Catalysed by thiazole tautomerase (transcriptional regulator TenI): A284_01980.
6) New starting compound: Aminoimidazole ribotide => 4-Amino-2-methyl-5-(phosphooxymethyl)pyrimidine. Reaction R03472. No gene is listed for this step.
7) 4-Amino-2-methyl-5-(phosphooxymethyl)pyrimidine => 4-Amino-5-hydroxymethyl-2-methylpyrimidine diphosphate. Reaction R04509 (A284_04000), as in step 3 of module M00899.
8) 4-Amino-5-hydroxymethyl-2-methylpyrimidine diphosphate + 2-(2-Carboxy-4-methylthiazol-5-yl)ethyl phosphate => Thiamin monophosphate. 4-Amino-5-hydroxymethyl-2-methylpyrimidine diphosphate + 2-(2-Carboxy-4-methylthiazol-5-yl)ethyl phosphate <=> Thiamin monophosphate + Diphosphate + CO2 (R10712, EC 2.5.1.3). Catalysed by thiamine-phosphate pyrophosphorylase: thiE.
9) Thiamin monophosphate => Thiamin diphosphate. Reaction R00617. No gene is listed for this step.

[Further reactions]
* Thiamin monophosphate => Thiamine. Thiamin monophosphate + H2O <=> Thiamine + Orthophosphate (R02135, EC 3.1.3.1, 3.1.3.100). Catalysed by alkaline phosphatase: A284_00870; ribosome biogenesis GTPase / thiamine phosphate phosphatase: A284_07510.
* Thiamine => Thiamin diphosphate. ATP + Thiamine <=> AMP + Thiamin diphosphate (R00619, EC 2.7.6.2). Catalysed by thiamine pyrophosphokinase: A284_07500.
* Thiamin diphosphate => Thiamin monophosphate. Thiamin diphosphate + H2O <=> Thiamin monophosphate + Orthophosphate (R00615, EC 3.6.1.-). Catalysed by ribosome biogenesis GTPase / thiamine phosphate phosphatase: A284_07510.
* Thiamin diphosphate => Thiamin triphosphate. Thiamin diphosphate + ADP <=> Thiamin triphosphate + AMP (R11319, EC 2.7.4.3). Catalysed by adenylate kinase: adk (A284_03420).
* Thiamine => 4-Amino-5-hydroxymethyl-2-methylpyrimidine + 5-(2-Hydroxyethyl)-4-methylthiazole. Thiamine + H2O <=> 4-Amino-5-hydroxymethyl-2-methylpyrimidine + 5-(2-Hydroxyethyl)-4-methylthiazole + H+ (R02133, EC 3.5.99.2). Catalysed by thiaminase (transcriptional activator TenA): A284_03995.
* N-Formyl-4-amino-5-aminomethyl-2-methylpyrimidine => 4-Amino-5-aminomethyl-2-methylpyrimidine. N-Formyl-4-amino-5-aminomethyl-2-methylpyrimidine + H2O <=> 4-Amino-5-aminomethyl-2-methylpyrimidine + Formate (R11313, EC 3.5.1.-). Catalysed by formylaminopyrimidine deformylase: A284_02110.
* 4-Amino-5-aminomethyl-2-methylpyrimidine => 4-Amino-5-hydroxymethyl-2-methylpyrimidine. 4-Amino-5-aminomethyl-2-methylpyrimidine + H2O <=> 4-Amino-5-hydroxymethyl-2-methylpyrimidine + Ammonia (R09993, EC 3.5.99.2). Catalysed by thiaminase (transcriptional activator TenA): A284_03995.
* [Enzyme]-cysteine + L-Cysteine => [Enzyme]-S-sulfanylcysteine. [Enzyme]-cysteine + L-Cysteine <=> [Enzyme]-S-sulfanylcysteine + L-Alanine (R07460, EC 2.8.1.7). Catalysed by cysteine desulfurase: A284_05215, A284_05630.

[Compounds on the reference map, across all species]
NAD+; Pyridoxal phosphate; Pyruvate; Glycine; Thiamin diphosphate; L-Tyrosine; L-Cysteine; D-Glyceraldehyde 3-phosphate; Thiamine; Thiamin monophosphate; 4-Amino-5-hydroxymethyl-2-methylpyrimidine; Thiamine acetic acid; Thiamin triphosphate; Aminoimidazole ribotide; 5-(2-Hydroxyethyl)-4-methylthiazole; 4-Methyl-5-(2-phosphooxyethyl)thiazole; 4-Amino-2-methyl-5-(phosphooxymethyl)pyrimidine; 4-Amino-5-hydroxymethyl-2-methylpyrimidine diphosphate; Thiamine aldehyde; 1-Deoxy-D-xylulose 5-phosphate; Iminoglycine; Sulfur-carrier protein; [Enzyme]-cysteine; [Enzyme]-S-sulfanylcysteine; Adenylyl-[sulfur-carrier protein]; Thiocarboxy-[sulfur-carrier protein]; N-Formyl-4-amino-5-aminomethyl-2-methylpyrimidine; 2-[(2R,5Z)-2-Carboxy-4-methylthiazol-5(2H)-ylidene]ethyl phosphate; 2-(2-Carboxy-4-methylthiazol-5-yl)ethyl phosphate; 4-Amino-5-aminomethyl-2-methylpyrimidine; ADP-5-ethyl-4-methylthiazole-2-carboxylate

[Modules complete in this genome]
* Thiamine salvage pathway, HMP/HET => TMP (M00899)

[Related pathways]
* Glycolysis / Gluconeogenesis; Purine metabolism; Glycine, serine and threonine metabolism; Cysteine and methionine metabolism; Phenylalanine, tyrosine and tryptophan biosynthesis; Vitamin B6 metabolism
